Endocytosis - Entamoeba histolytica
KEGG pathway ehi04144
Organism: Entamoeba histolytica (Eukaryotes > Protists > Amoebozoa > Entamoeba)
Projected from a reference pathway through KEGG orthologs, so not all of it need apply to this organism.
Class: Cellular Processes > Transport and catabolism

Endocytosis is a mechanism for cells to remove ligands, nutrients, and plasma membrane (PM) proteins, and lipids from the cell surface, bringing them into the cell interior. Transmembrane proteins entering through clathrin-dependent endocytosis (CDE) have sequences in their cytoplasmic domains that bind to the APs (adaptor-related protein complexes) and enable their rapid removal from the PM. In addition to APs and clathrin, there are numerous accessory proteins including dynamin. Depending on the various proteins that enter the endosome membrane, these cargoes are sorted to distinct destinations. Some cargoes, such as nutrient receptors, are recycled back to the PM. Ubiquitylated membrane proteins, such as activated growth-factor receptors, are sorted into intraluminal vesicles and eventually end up in the lysosome lumen via multivesicular endosomes (MVEs). There are distinct mechanisms of clathrin-independent endocytosis (CIE) depending upon the cargo and the cell type.

[Interactions and regulation (reference wiring, genes placed by orthology)]
227.t00007 binds 62.t00004.
62.t00004 binds 4.t00119.
19.t00065 binds 127.t00023/26.t00039.

[Genes]
13.t00009 (EHI_153770): phosphatidylinositol-4-phosphate 5-kinase [K00889; EC 2.7.1.68]
350.t00005 (EHI_146550): phospholipase D [K01115; EC 3.1.4.4]
145.t00004 (EHI_082560): phospholipase D [K01115; EC 3.1.4.4]
287.t00007 (EHI_045710): AP-2 complex protein [K11824]
EHI_124560: AP-2 complex subunit mu [K11826]
296.t00007 (EHI_135430): Clathrin coat assembly protein [K11826]
4.t00004 (EHI_009940): Clathrin adaptor complex small chain [K11827]
222.t00005 (EHI_091530): BAR/SH3 domain containing protein [K11247]
217.t00017 (EHI_142950): hypothetical protein [K12562]
192.t00006 (EHI_176980): hypothetical protein [K12471]
82.t00025 (EHI_072050): Viral A-type inclusion protein repeat [K12472]
1.t00001 (EHI_111050): actin-like protein [K17260]
890.t00001 (EHI_198930): Actin-related protein 3 [K18584]
349.t00003 (EHI_094120): ARP2/3 complex 41 kDa subunit [K05757]
3.t00092 (EHI_045000): actin-related protein 2/3 complex subunit 1A [K05757]
211.t00012 (EHI_199690): ARP2/3 complex 34 kda subunit [K05758]
45.t00014 (EHI_091250): ARP2/3 complex 34 kda subunit [K05758]
836.t00001 (EHI_172960): ARP2/3 complex 21 kDa subunit [K05756]
86.t00013 (EHI_174910): ARP2/3 complex 21 kDa subunit [K05756]
429.t00005 (EHI_152660): ARP2/3 complex 20 kDa subunit [K05755]
195.t00002 (EHI_030820): ARP2/3 complex 20 kDa subunit [K05755]
118.t00012 (EHI_103440): hypothetical protein [K05754]
EHI_103700: hypothetical protein [K05754]
218.t00008 (EHI_052860): heat shock protein 70 [K03283]
38.t00041 (EHI_104330): heat shock protein70, hsp70A2 [K03283]
418.t00001 (EHI_002560): heat shock protein 70 [K03283]
71.t00020 (EHI_155490): heat shock protein 70 [K03283]
EHI_180380: heat shock protein 70 [K03283]
69.t00023 (EHI_192510): hypothetical protein [K03283]
278.t00009 (EHI_198320): heat shock protein 70 [K03283]
136.t00006 (EHI_201260): heat shock protein 70 [K03283]
EHI_021780: heat shock protein 70 [K03283]
584.t00001 (EHI_150770): heat shock protein 70 [K03283]
7.t00068 (EHI_113410): heat shock protein 70 [K03283]
EHI_188610: heat shock protein 70 [K03283]
69.t00034 (EHI_192440): heat shock protein70, hsp70A2 [K03283]
205.t00006 (EHI_107030): hypothetical protein [K18465]
78.t00022 (EHI_045500): hypothetical protein [K18464]
10.t00024 (EHI_050810): WH2 motif domain contaning protein [K18461]
206.t00008 (EHI_033740): F-actin capping protein alpha subunit [K10364]
60.t00013 (EHI_140640): F-actin capping protein subunit alpha [K10364]
103.t00012 (EHI_005020): F-actin capping protein beta subunit [K10365]
99.t00010 (EHI_025270): vacuolar sorting protein 29 [K18467]
180.t00008 (EHI_062490): vacuolar sorting protein 26 [K18466]
98.t00005 (EHI_002990): vacuolar protein sorting 35 [K18468]
EHI_004400: hypothetical protein [K17918]
333.t00002 (EHI_192810): small GTPase Rab7A [K07897; EC 3.6.5.2]
250.t00011 (EHI_001870): Rab family GTPase [K07897; EC 3.6.5.2]
319.t00001 (EHI_189100): small GTP binding protein Rab7 [K07897; EC 3.6.5.2]
122.t00028 (EHI_189990): Rab family GTPase [K07897; EC 3.6.5.2]
7.t00081 (EHI_081330): Rab family GTPase [K07897; EC 3.6.5.2]
141.t00008 (EHI_082070): Rab family GTPase [K07897; EC 3.6.5.2]
134.t00016 (EHI_178530): tumor susceptibility gene 101 protein [K12183]
46.t00043 (EHI_194210): hypothetical protein [K12183]
27.t00053 (EHI_131120): ELL complex EAP30 subunit [K12188]
78.t00005 (EHI_045320): vacuolar protein sorting 36 [K12190]
64.t00039 (EHI_137860): hypothetical protein [K12189]
19.t00065 (EHI_169820): SNF7 family protein [K12194]
46.t00026 (EHI_194400): SNF7 family protein [K12191]
62.t00004 (EHI_118900): vacuolar sorting protein VPS4 [K12196]
4.t00119 (EHI_010040): hypothetical protein [K12199]
227.t00007 (EHI_114790): SNF7 family protein [K12198]
127.t00023 (EHI_165220): hypothetical protein [K12200]
26.t00039 (EHI_167710): hypothetical protein [K12200]
24.t00022 (EHI_152680): EH-domain containing protein [K12483]
487.t00008 (EHI_160900): Sec1 family protein [K12479]
EHI_154290: vacuolar protein sorting-associated protein 45 [K12479]
EHI_003020: Rab family GTPase [K07901]
114.t00023 (EHI_008640): Rab family GTPase [K07901]
4.t00017 (EHI_053150): Rab family GTPase [K07901]
123.t00008 (EHI_127380): Rab family GTPase [K07901]
95.t00027 (EHI_199820): Rab family GTPase [K07901]
59.t00020 (EHI_122730): Rab family GTPase [K07876]
8.t00013 (EHI_140140): gtpase activating protein [K12486]
35.t00029 (EHI_138360): ARF GTPase activating protein [K12488]
2.t00128 (EHI_152090): ARF GTPase activating protein [K12489]
203.t00015 (EHI_004810): hypothetical protein [K12492]
9.t00053 (EHI_137720): ADP-ribosylation factor [K07937]
64.t00008 (EHI_073470): ADP-ribosylation factor [K07937]
122.t00024 (EHI_189960): ADP-ribosylation factor [K07937]
9.t00052 (EHI_073480): ADP-ribosylation factor [K07937]

[Compounds on the reference map, across all species]
GDP; GTP; 1-Phosphatidyl-1D-myo-inositol 3-phosphate; 1-Phosphatidyl-D-myo-inositol 4,5-bisphosphate; Phosphatidylinositol-3,4,5-trisphosphate; 1-Phosphatidyl-1D-myo-inositol 3,5-bisphosphate

[Related pathways]
Phosphatidylinositol signaling system; SNARE interactions in vesicular transport
